RNA processing > RNA decay > exosome complex > associated co-factors
Chondrus crispus, MapMan bin assignment (Mercator4 X4, Ensembl Plants 39)

Identifier: 16.8.1.2
Parent bin: RNA processing > RNA decay > exosome complex
Child terms with annotated genes: RNA processing > RNA decay > exosome complex > associated co-factors > RRP6L exoribonuclease (1); RNA processing > RNA decay > exosome complex > associated co-factors > Dis3/RRP44 exoribonuclease (1); RNA processing > RNA decay > exosome complex > associated co-factors > Nuclear Exosome Targeting (NEXT) activation complex (2); RNA processing > RNA decay > exosome complex > associated co-factors > SOP1 RNA degradation surveillance factor (1)

RNA processing > RNA decay > exosome complex > associated co-factors > RRP6L exoribonuclease (1):
CHC_T00009099001

RNA processing > RNA decay > exosome complex > associated co-factors > Dis3/RRP44 exoribonuclease (1):
- CHC_T00002327001 (hypothetical protein)

RNA processing > RNA decay > exosome complex > associated co-factors > Nuclear Exosome Targeting (NEXT) activation complex (2):
- CHC_T00010115001 (superkiller viralicidic activity 2-like W)
- CHC_T00010189001 (superkiller viralicidic activity 2-like 2, putative)

RNA processing > RNA decay > exosome complex > associated co-factors > SOP1 RNA degradation surveillance factor (1):
- CHC_T00010067001 (Putative PCSF-30)
